EMBL GEMs Photobacterium profundum SS9: Citric Acid Cycle
Organism: Photobacterium profundum SS9
13 reactions and 25 genes.
The model file names no subsystems; reactions are grouped by the subsystem or pathway that their identifiers have in BiGG, VMH, KEGG or MetaCyc, so a group may be only a fragment of its pathway.

1. Fumarate reductase
   Fumarate + Menaquinol 8 → Menaquinone 8 + Succinate  (cytosol)
   Genes: WP_011219909.1 and WP_011219910.1 and WP_011219911.1 and WP_011219912.1

2. Succinyl-CoA synthetase (ADP-forming), EC 6.2.1.5
   ATP + CoA + Succinate ⇌ ADP + Phosphate + Succinyl-CoA  (cytosol)
   Genes: WP_011217795.1 and WP_011217796.1

3. Fumarate reductase, EC 1.3.99.1
   2-Demethylmenaquinol 8 + Fumarate → 2-Demethylmenaquinone 8 + Succinate  (cytosol)
   Genes: WP_011219909.1 and WP_011219910.1 and WP_011219911.1 and WP_011219912.1

4. Fumarase, EC 4.2.1.2
   Fumarate + H2O ⇌ L-Malate  (cytosol)
   Genes: WP_011219077.1 or WP_011220486.1

5. Malate dehydrogenase, EC 1.1.1.37
   L-Malate + NAD+ ⇌ H+ + NADH + Oxaloacetate  (cytosol)
   Genes: WP_011176774.1 or WP_011217182.1

6. Citrate synthase, EC 2.3.3.3
   Acetyl-CoA + H2O + Oxaloacetate → Citrate + CoA + H+  (cytosol)
   Genes: WP_011217788.1

7. Aconitase, EC 4.2.1.3
   Citrate ⇌ Isocitrate  (cytosol)
   Genes: WP_011219751.1

8. Aconitase (half-reaction B, Isocitrate hydro-lyase), EC 4.2.1.3
   Cis-Aconitate + H2O ⇌ Isocitrate  (cytosol)
   Genes: WP_011219751.1

9. Isocitrate dehydrogenase (NADP), EC 1.1.1.42
   Isocitrate + NADP+ ⇌ 2-Oxoglutarate + CO2 + NADPH  (cytosol)
   Genes: WP_011217892.1

10. 2-Oxogluterate dehydrogenase, EC 2.3.1.61
   2-Oxoglutarate + CoA + NAD+ → CO2 + NADH + Succinyl-CoA  (cytosol)
   Genes: WP_011217793.1 and WP_011217794.1 and WP_011219754.1

11. Aconitase (half-reaction A, Citrate hydro-lyase), EC 4.2.1.3
   Citrate ⇌ Cis-Aconitate + H2O  (cytosol)
   Genes: WP_011219751.1

12. Citrate lyase, EC 4.1.3.6
   Citrate → Acetate + Oxaloacetate  (cytosol)
   Genes: WP_011220944.1 or (WP_011218967.1 and WP_011218968.1 and WP_041394376.1) or (WP_011218966.1 and WP_011218967.1 and WP_011218968.1 and WP_041394376.1)

13. Succinate dehydrogenase, EC 1.3.5.1
   FADH2 + Fumarate → FAD + Succinate  (cytosol)
   Genes: WP_011217789.1 and WP_011217790.1 and WP_011217791.1 and WP_011217792.1